Target: CAMSAP3
Organism: Homo sapiens
Evidence: text mining, prediction, high-throughput screens or automatic expansion of pathway diagrams; not curated as such by hand
Identifier: Q9P1Y5
Protein name: Calmodulin-regulated spectrin-associated protein 3

Text-mined or predicted regulation:
Transcription factors without a cited paper, each regulates transcription of CAMSAP3: EGR1, ESR1, PRDM14 [PAZAR, DoRothEA confidence D]; FOXA1, HNF4A, TFAP2C [ARACNe-GTEx, PAZAR, DoRothEA confidence D]